fatty acid beta-oxidation V (unsaturated, odd number, di-isomerase-dependent)

Organism: Glycine max
Source: SoyCyc table of 20230103 (computationally predicted pathway/genome database)

Identifier: PWY-6837
Pathway class: Fatty Acid Degradation
Linked pathways: a (2E)-2-enoyl-CoA -> fatty acid β-oxidation (peroxisome); a (5Z)-alkan-5-enoyl-CoA -> fatty acid β-oxidation (peroxisome)
Evidence in the reference record: computational

Summary (from the reference record of this pathway):
This is an alternative degradation route of fatty acids with cis-double bonds on odd-number carbons, for example, oleate, that was proposed after the identification of a delta3,5-delta2,4-dienoyl-CoA isomerase from yeast [PMID 10455114]. The physiological role of the yeast DCI1 however remains unclear since yeast mutants with a deletion in DCI1 showed no deficiency in utilization of oleate [PMID 10455114]. Later, this pathway was thought to be present in Arabidopsis based on the identification of the Arabidopsis DCI1 [PMID 16040662, 17434787]. No genetics data are available for the Arabidopsis DCI1 thus its physiological role in fatty acid degradation is still unclear. In this pathway, unsaturated fatty acids with cis-double bonds on odd-number carbons (i.e. a double bond on the 9th position in the case of oleate) are converted to cis-5-enoyl-CoA after two rounds of core beta oxidation cycle. Instead of continuing for another round of core beta-oxidation cycle which would yield cis-3-enoyl-CoA to enter fatty acid β-oxidation III (unsaturated, odd number), cis-5-enoyl-CoA once being oxidized to trans-2,cis-5-dienoyl-CoA exits the core beta oxidation. It is converted to trans-3,cis-5-dienoyl-CoA by delta3,delta2-enoyl-CoA isomerase. Trans-3,cis-5-dienoyl-CoA is then converted by the di-isomerase delta3,5-delta2,4-dienoyl-CoA isomerase to trans-2,trans-4-dienoyl-CoA. The latter is further converted to trans-3-enoyl-CoA by 2,4-dienoyl-CoA reductase. Finally, trans-3-enoyl-CoA is converted to trans-2-enoyl-CoA to reenter core beta oxidation for complete degradation.

Steps:
1. a (5Z)-alkan-5-enoyl-CoA + dioxygen => a (2E,5Z)-alka-2,5-dienoyl-CoA + hydrogen peroxide (EC 1.3.3.6; RXN-12518)
   no enzyme is linked to this step in the database
2. a (2E,5Z)-alka-2,5-dienoyl-CoA <=> a (3E,5Z)-alka-3,5-dienoyl-CoA (EC 5.3.3.8; RXN-12519)
   no enzyme is linked to this step in the database
3. a (3E,5Z)-alka-3,5-dienoyl-CoA => a (2E,4E)-2,4-dienoyl-CoA (EC 5.3.3.21; RXN-12520)
   enzyme: Δ3,5-Δ2,4-dienoyl-CoA isomerase, encoded by Glyma.03G119400, Glyma.19G123700
4. a (2E,4E)-2,4-dienoyl-CoA + NADPH => a (3E)-3-enoyl-CoA + NADP+ (EC 1.3.1.34; RXN-12521)
   no enzyme is linked to this step in the database
5. a (3E)-3-enoyl-CoA <=> a (2E)-2-enoyl-CoA (EC 5.3.3.8; RXN-7836)
   enzyme: enoyl-CoA isomerase, encoded by Glyma.17G027600, Glyma.17G027700, Glyma.20G051850, Glyma.10G007900, Glyma.07G246400, Glyma.07G246300, Glyma.07G085200, Glyma.09G191700, Glyma.13G243400, Glyma.18G288900

Genes (12): Glyma.03G119400, Glyma.19G123700, Glyma.17G027600, Glyma.17G027700, Glyma.20G051850, Glyma.10G007900, Glyma.07G246400, Glyma.07G246300, Glyma.07G085200, Glyma.09G191700, Glyma.13G243400, Glyma.18G288900
